Organism: Halorubrum cibi. Proteins placed by automatic annotation (unreviewed entries).

Member: pyruvate, water dikinase (EC 2.7.9.2). Genes: SAMN06264867_10837 (A0A521DUI3)
  pyruvate + ATP + H2O = phosphoenolpyruvate + AMP + phosphate + 2 H(+) [RHEA:11364]
Member: glucose-6-phosphate isomerase (EC 5.3.1.9). Genes: pgi (SAMN06264867_10174, A0A521ADC6)
  alpha-D-glucose 6-phosphate = beta-D-fructose 6-phosphate [RHEA:11816]
Member: triose-phosphate isomerase (EC 5.3.1.1). Genes: tpiA (SAMN06264867_102139, A0A521BBW0)
  D-glyceraldehyde 3-phosphate = dihydroxyacetone phosphate [RHEA:18585]

Pathway: gluconeogenesis (carbohydrate biosynthesis) in Halorubrum cibi.
